L-arabinose degradation via L-ribulose in Anaerocolumna jejuensis DSM 15929

Class: Carbohydrate degradation. Proteins placed by automatic annotation (unreviewed entries).

Sub-pathway: D-xylulose 5-phosphate from L-arabinose (bacterial route)
Step 1 of 3: L-arabinose isomerase (EC 5.3.1.4). Genes: araA (SAMN02745136_02131, A0A1M6R2P4)
  beta-L-arabinopyranose = L-ribulose [RHEA:14821]
